2763657.3 (emmamglass/ProbioticsAndWomensHealth): Tryptophan metabolism
Organism: Congzhengia minquanensis
6 reactions and 8 genes.
The model file names no subsystems; reactions are grouped by the subsystem or pathway that their identifiers have in BiGG, VMH, KEGG or MetaCyc, so a group may be only a fragment of its pathway.
The model names genes by KEGG entries, such as pbd:PBOR_08270. These are probably homologs, not this organism's own genes.

1. Indole Acetamide Hydrolase, EC 3.5.1.4
   Indole-3-acetamide + H2O => Indoleacetate + NH3  (cytosol)
   Genes: pbd:PBOR_08270 or paeq:R50912_07745 or lagg:B0E33_10030 or anr:Ana3638_22550

2. 2-Amino-3-carboxymuconate semialdehyde carboxy-lyase, EC 4.1.1.45
   2-Amino-3-carboxymuconate semialdehyde + H+ => 2-Aminomuconate semialdehyde + CO2  (cytosol)
   Genes: star:G3545_24895 or sula:BFU36_13200

3. Hydorogen-peroxide:hydrogen-peroxide oxidoreductase, EC 1.11.1.21, 1.11.1.6
   2 3-Hydroxyanthranilate + 4 O2 => 2 O2- + Cinnavalininate + 2 H2O2 + 2 H+  (cytosol)
   Genes: rsa:RSal33209_0845

4. Arylformamidase, EC 3.5.1.9
   N-Formylkynurenine + H2O <=> L-Kynurenine + Formate + H+  (cytosol)
   Genes: roo:G5S37_31135

5. Aryl-formylamine amidohydrolase, EC 3.5.1.9
   5-Hydroxy-N-formylkynurenine + H2O <=> 5-Hydroxykynurenine + Formate + H+  (cytosol)
   Genes: roo:G5S37_31135

6. N-Formylanthranilate amidohydrolase, EC 3.5.1.9
   Formylanthranilate + H2O <=> Formate + H+ + Anthranilate  (cytosol)
   Genes: roo:G5S37_31135